RNA degradation - Roseobacter litoralis
KEGG pathway rli03018
Organism: Roseobacter litoralis (Prokaryotes > Bacteria > Alphaproteobacteria > Roseobacter)
Genes are placed on KEGG's reference pathway by orthology. The organism may not use every step.
Class: Genetic Information Processing > Folding, sorting and degradation

The correct processing, quality control and turnover of cellular RNA molecules are critical to many aspects in the expression of genetic information. In eukaryotes, two major pathways of mRNA decay exist and both pathways are initiated by poly(A) shortening of the mRNA. In the 5' to 3' pathway, this is followed by decapping which then permits the 5' to 3' exonucleolytic degradation of transcripts. In the 3' to 5' pathway, the exosome, a large multisubunit complex, plays a key role. The exosome exists in archaeal cells, too. In bacteria, endoribonuclease E, a key enzyme involved in RNA decay and processing, organizes a protein complex called degradosome. RNase E or R interacts with the phosphate-dependent exoribonuclease polynucleotide phosphorylase, DEAD-box helicases, and additional factors in the RNA-degrading complex.

## Genes
* rppH (RLO149_c001710): RNA pyrophosphohydrolase RppH [K08311; EC 3.6.1.-]
* rne (RLO149_c022510): ribonulcease E [K08300; EC 3.1.26.12]
* eno (RLO149_c023710): enolase Eno [K01689; EC 4.2.1.11]
* pnp (RLO149_c039020): polyribonucleotide nucleotidyltransferase Pnp [K00962; EC 2.7.7.8]
* rhlE1 (RLO149_c023680): putative ATP-dependent RNA helicase RhlE [K11927; EC 5.6.2.7]
* RLO149_c043860: putative ribonuclease R [K12573; EC 3.1.13.1]
* deaD (RLO149_c001950): cold-shock DEAD box protein A [K05592; EC 5.6.2.7]
* recQ (RLO149_c042380): ATP-dependent DNA helicase RecQ [K03654; EC 5.6.2.4]
* RLO149_c032100: putative ATP-dependent DNA helicase [K03654; EC 5.6.2.4]
* rho (RLO149_c041670): transcription termination factor Rho [K03628]
* RLO149_c024840: putative ribonuclease [K12574; EC 3.1.-.-]
* dnaK (RLO149_c042190): chaperone protein DnaK [K04043]
* groEL (RLO149_c027190): chaperon GroEL [K04077; EC 5.6.1.7]
* hfq (RLO149_c018000): RNA-binding protein Hfq [K03666]
* ppk (RLO149_c011880): polyphosphate kinase Ppk [K00937; EC 2.7.4.1]
* RLO149_c016540: putative polyphosphate kinase 2 [K22468; EC 2.7.4.34]
* RLO149_c002660: putative polyphosphate kinase 2 [K22468; EC 2.7.4.34]
* RLO149_c001880: putative polyphosphate kinase [K22468; EC 2.7.4.34]
* RLO149_c041910: poly A polymerase-like protein [K00970; EC 2.7.7.19]
